A KEGG organism pathway
Organism: Sinocyclocheilus rhinocerous (Eukaryotes > Animals > Fishes > Cypriniformes)
Derived from the reference map by orthology, which does not show that the pathway is active here.

Reaction sequence 1:
Step 1: alpha-D-Glucose => alpha-D-Glucose 6-phosphate. ATP + alpha-D-Glucose <=> ADP + alpha-D-Glucose 6-phosphate (R01786, EC 2.7.1.1, 2.7.1.2). Catalysed by hexokinase: hk2 (107755855), 107708252, 107743551, 107743550, 107725456, 107725457; glucokinase: 107712466, 107753094. Alternatively: alpha-D-Glucose + ADP <=> alpha-D-Glucose 6-phosphate + AMP (R09085, EC 2.7.1.147). Catalysed by ADP-dependent glucokinase: 107745566, adpgk2 (107725973), 107729230, 107754317.
Step 2: alpha-D-Glucose 6-phosphate <=> D-Fructose 6-phosphate (R13199, EC 5.3.1.9). Catalysed by glucose-6-phosphate isomerase: 107723949, 107712583, 107752475, 107734969.
Step 3: D-Fructose 6-phosphate => D-Fructose 1,6-bisphosphate. ATP + D-Fructose 6-phosphate <=> ADP + D-Fructose 1,6-bisphosphate (R00756, EC 2.7.1.11). Catalysed by 6-phosphofructokinase 1: 107724229, 107716200, 107716838, 107724812, pfkmb (107711051), 107739039, 107748387, pfklb (107713231), pfkpb (107728386), 107745467.
Step 4: D-Fructose 1,6-bisphosphate <=> Glycerone phosphate + D-Glyceraldehyde 3-phosphate (R01068, EC 4.1.2.13). Catalysed by fructose-bisphosphate aldolase, class I: 107731973, 107736474, 107754474, 107742480, 107713203, aldoaa (107720037), aldoca (107714247), 107754881, aldoab (107708965), 107727913, 107738016.
Step 5: Glycerone phosphate <=> D-Glyceraldehyde 3-phosphate. D-Glyceraldehyde 3-phosphate <=> Glycerone phosphate (R01015, EC 5.3.1.1). Catalysed by triosephosphate isomerase (TIM): 107724698, tpi1a (107727722), 107754015, 107744284.
Step 6: D-Glyceraldehyde 3-phosphate <=> 3-Phospho-D-glyceroyl phosphate. D-Glyceraldehyde 3-phosphate + Orthophosphate + NAD+ <=> 3-Phospho-D-glyceroyl phosphate + NADH + H+ (R01061, EC 1.2.1.12). Catalysed by glyceraldehyde 3-phosphate dehydrogenase (phosphorylating): gapdh (107744704), gapdh (107748884); glyceraldehyde-3-phosphate dehydrogenase (phosphorylating), spermatogenic: 107709572, 107728487.
Step 7: 3-Phospho-D-glyceroyl phosphate <=> 3-Phospho-D-glycerate. ATP + 3-Phospho-D-glycerate <=> ADP + 3-Phospho-D-glyceroyl phosphate (R01512, EC 2.7.2.3). Catalysed by phosphoglycerate kinase: pgk1 (107713220), 107726763.
Step 8: 3-Phospho-D-glycerate <=> 2-Phospho-D-glycerate. 2-Phospho-D-glycerate <=> 3-Phospho-D-glycerate (R01518, EC 5.4.2.11). Catalysed by 2,3-bisphosphoglycerate-dependent phosphoglycerate mutase: 107707176, 107709594, 107706476, 107722829, 107757143, 107729838, 107736786; bisphosphoglycerate/phosphoglycerate mutase: 107716700, 107753699.
Step 9: 2-Phospho-D-glycerate <=> Phosphoenolpyruvate. 2-Phospho-D-glycerate <=> Phosphoenolpyruvate + H2O (R00658, EC 4.2.1.11). Catalysed by enolase 1/2/3: 107721178, 107716106, eno1b (107712086), 107727734, 107754022, eno1a (107737561), eno3 (107737945), 107756953; enolase 4: eno4 (107733541).
Step 10: Phosphoenolpyruvate => Pyruvate. ATP + Pyruvate <=> ADP + Phosphoenolpyruvate (R00200, EC 2.7.1.40). Catalysed by pyruvate kinase: 107709388, pkmb (107716749), pkma (107712845), pklr (107745158).

Reaction sequence 2:
Step 1: Oxaloacetate => Phosphoenolpyruvate. GTP + Oxaloacetate <=> GDP + Phosphoenolpyruvate + CO2 (R00431, EC 4.1.1.32). Catalysed by phosphoenolpyruvate carboxykinase (GTP): 107754213, pck2 (107725708), pck1 (107758197). Alternatively: ITP + Oxaloacetate <=> IDP + Phosphoenolpyruvate + CO2 (R00726, EC 4.1.1.32). Catalysed by phosphoenolpyruvate carboxykinase (GTP): 107754213, pck2, pck1.
Step 2: Phosphoenolpyruvate <=> 2-Phospho-D-glycerate. Reaction R00658 (107721178, 107716106, eno1b, 107727734, 107754022, eno1a, eno3, 107756953, eno4), as in step 9 of reaction sequence 1.
Step 3: 2-Phospho-D-glycerate <=> 3-Phospho-D-glycerate. Reaction R01518 (107707176, 107709594, 107706476, 107722829, 107757143, 107729838, 107736786, 107716700, 107753699), as in step 8 of reaction sequence 1.
Step 4: 3-Phospho-D-glycerate <=> 3-Phospho-D-glyceroyl phosphate. Reaction R01512 (pgk1, 107726763), as in step 7 of reaction sequence 1.
Step 5: 3-Phospho-D-glyceroyl phosphate <=> D-Glyceraldehyde 3-phosphate. Reaction R01061 (gapdh, 107709572, 107728487), as in step 6 of reaction sequence 1.
Step 6: D-Glyceraldehyde 3-phosphate <=> Glycerone phosphate. Reaction R01015 (107724698, tpi1a, 107754015, 107744284), as in step 5 of reaction sequence 1.
Step 7: Glycerone phosphate + D-Glyceraldehyde 3-phosphate <=> D-Fructose 1,6-bisphosphate. Reaction R01068 (107731973, 107736474, 107754474, 107742480, 107713203, aldoaa, aldoca, 107754881, aldoab, 107727913, 107738016), as in step 4 of reaction sequence 1.
Step 8: D-Fructose 1,6-bisphosphate => D-Fructose 6-phosphate. D-Fructose 1,6-bisphosphate + H2O <=> D-Fructose 6-phosphate + Orthophosphate (R00762, EC 3.1.3.11). Catalysed by fructose-1,6-bisphosphatase I: 107755732, 107718665, 107727435, 107727448, 107757529.

Reaction sequence 3:
Step 1: Pyruvate + Thiamin diphosphate => 2-(alpha-Hydroxyethyl)thiamine diphosphate. Pyruvate + Thiamin diphosphate <=> 2-(alpha-Hydroxyethyl)thiamine diphosphate + CO2 (R00014, EC 1.2.4.1). Catalysed by pyruvate dehydrogenase E1 component subunit alpha: 107705257, pdha1a (107726384), 107744478; pyruvate dehydrogenase E1 component subunit beta: 107721006, 107745408.
Step 2: 2-(alpha-Hydroxyethyl)thiamine diphosphate + Enzyme N6-(lipoyl)lysine <=> [Dihydrolipoyllysine-residue acetyltransferase] S-acetyldihydrolipoyllysine + Thiamin diphosphate (R03270, EC 1.2.4.1). Catalysed by pyruvate dehydrogenase E1 component subunit alpha: 107705257, pdha1a, 107744478; pyruvate dehydrogenase E1 component subunit beta: 107721006, 107745408.
Step 3: [Dihydrolipoyllysine-residue acetyltransferase] S-acetyldihydrolipoyllysine <=> Acetyl-CoA + Enzyme N6-(dihydrolipoyl)lysine. Acetyl-CoA + Enzyme N6-(dihydrolipoyl)lysine <=> CoA + [Dihydrolipoyllysine-residue acetyltransferase] S-acetyldihydrolipoyllysine (R02569, EC 2.3.1.12). Catalysed by pyruvate dehydrogenase E2 component (dihydrolipoyllysine-residue acetyltransferase): 107718949, 107731458.
Alternative to steps 1-3: Pyruvate => Acetyl-CoA. Pyruvate + CoA + NAD+ <=> Acetyl-CoA + CO2 + NADH + H+ (R00209, EC 1.2.1.104). Catalysed by pyruvate dehydrogenase E1 component subunit alpha: 107705257, pdha1a, 107744478; pyruvate dehydrogenase E1 component subunit beta: 107721006, 107745408; dihydrolipoyl dehydrogenase: dld (107752310), 107757756; pyruvate dehydrogenase E2 component (dihydrolipoyllysine-residue acetyltransferase): 107718949, 107731458.
Step 4: Enzyme N6-(dihydrolipoyl)lysine <=> Enzyme N6-(lipoyl)lysine. Enzyme N6-(dihydrolipoyl)lysine + NAD+ <=> Enzyme N6-(lipoyl)lysine + NADH + H+ (R07618, EC 1.8.1.4). Catalysed by dihydrolipoyl dehydrogenase: dld, 107757756.

Further reactions:
alpha-D-Glucose <=> beta-D-Glucose (R01602, EC 5.1.3.3). Catalysed by aldose 1-epimerase: 107708368, galm (107727359).
beta-D-Glucose => beta-D-Glucose 6-phosphate. ATP + beta-D-Glucose <=> ADP + beta-D-Glucose 6-phosphate (R01600, EC 2.7.1.1, 2.7.1.2). Catalysed by hexokinase: hk2, 107708252, 107743551, 107743550, 107725456, 107725457; glucokinase: 107712466, 107753094.
beta-D-Glucose <=> beta-D-Glucose 6-phosphate. beta-D-Glucose + ADP <=> beta-D-Glucose 6-phosphate + AMP (R09086, EC 2.7.1.147). Catalysed by ADP-dependent glucokinase: 107745566, adpgk2, 107729230, 107754317.
alpha-D-Glucose 6-phosphate => alpha-D-Glucose. alpha-D-Glucose 6-phosphate + H2O <=> alpha-D-Glucose + Orthophosphate (R01788, EC 3.1.3.9). Catalysed by glucose-6-phosphatase: g6pc3 (107708917), g6pc1a.2 (107708933), 107708934, 107736249, g6pc1b (107729528), 107739755.
alpha-D-Glucose 6-phosphate <=> beta-D-Glucose 6-phosphate (R02739, EC 5.3.1.9). Catalysed by glucose-6-phosphate isomerase: 107723949, 107712583, 107752475, 107734969.
alpha-D-Glucose 6-phosphate <=> beta-D-Fructose 6-phosphate (R02740, EC 5.3.1.9). Catalysed by glucose-6-phosphate isomerase: 107723949, 107712583, 107752475, 107734969.
3-Phospho-D-glyceroyl phosphate <=> 2,3-Bisphospho-D-glycerate (R01662, EC 5.4.2.4). Catalysed by bisphosphoglycerate/phosphoglycerate mutase: 107716700, 107753699.
2,3-Bisphospho-D-glycerate <=> 3-Phospho-D-glycerate. 2,3-Bisphospho-D-glycerate + Protein histidine <=> 3-Phospho-D-glycerate + Protein N(tau)-phospho-L-histidine (R01516, EC 5.4.2.11). Catalysed by bisphosphoglycerate/phosphoglycerate mutase: 107716700, 107753699.
2,3-Bisphospho-D-glycerate => 2-Phospho-D-glycerate. 2,3-Bisphospho-D-glycerate + H2O <=> 2-Phospho-D-glycerate + Orthophosphate (R09532, EC 3.1.3.80). Catalysed by multiple inositol-polyphosphate phosphatase / 2,3-bisphosphoglycerate 3-phosphatase: 107715961, 107753454, 107753455.
Acetate => Acetyl-CoA. ATP + Acetate + CoA <=> AMP + Diphosphate + Acetyl-CoA (R00235, EC 6.2.1.1). Catalysed by acetyl-CoA synthetase: 107705687, 107721403, 107716017, 107754602, acss2l (107750908), acss2 (107726995).
Acetaldehyde <=> Acetate. Acetaldehyde + NAD+ + H2O <=> Acetate + NADH + H+ (R00710, EC 1.2.1.3). Catalysed by aldehyde dehydrogenase (NAD+): 107731974, aldh16a1 (107730774), 107717251, 107713209, 107740012, 107729490, 107728351, aldh3a2a (107729125); aldehyde dehydrogenase family 9 member A1: 107745793, 107731138, aldh9a1b (107719265); aldehyde dehydrogenase family 7 member A1: aldh7a1 (107715563).
Acetaldehyde <=> Acetate. Acetaldehyde + NADP+ + H2O <=> Acetate + NADPH + H+ (R00711, EC 1.2.1.5). Catalysed by aldehyde dehydrogenase (NAD(P)+): aldh3b1 (107724427).
(S)-Lactate <=> Pyruvate. (S)-Lactate + NAD+ <=> Pyruvate + NADH + H+ (R00703, EC 1.1.1.27). Catalysed by L-lactate dehydrogenase: 107732284, 107754382, 107744904, ldhba (107725606), ldha (107707550), 107709949.
Ethanol <=> Acetaldehyde. Ethanol + NADP+ <=> Acetaldehyde + NADPH + H+ (R00746, EC 1.1.1.2). Catalysed by alcohol dehydrogenase (NADP+): 107725198, 107731642, akr1a1a (107708643).
Ethanol <=> Acetaldehyde. Ethanol + NAD+ <=> Acetaldehyde + NADH + H+ (R00754, EC 1.1.1.1). Catalysed by S-(hydroxymethyl)glutathione dehydrogenase / alcohol dehydrogenase: 107730660, 107756510, 107733735, adh5l (107740110), adh8b (107747567), 107747568, 107723801.
D-Glucose 1-phosphate <=> alpha-D-Glucose 6-phosphate (R00959, EC 5.4.2.2). Catalysed by phosphoglucomutase: 107731639, 107754779, 107719261, 107739071; phosphoglucomutase / phosphopentomutase: 107746017.

Compounds on the reference map, across all species:
Pyruvate; Acetyl-CoA; D-Glucose; Acetate; Oxaloacetate; Thiamin diphosphate; Phosphoenolpyruvate; Acetaldehyde; D-Fructose 6-phosphate; D-Glucose 1-phosphate; Glycerone phosphate; D-Glyceraldehyde 3-phosphate; (S)-Lactate; 3-Phospho-D-glycerate; beta-D-Glucose; 3-Phospho-D-glyceroyl phosphate; alpha-D-Glucose; D-Fructose 1,6-bisphosphate; Ethanol; 2-Phospho-D-glycerate; alpha-D-Glucose 6-phosphate; 2,3-Bisphospho-D-glycerate; beta-D-Glucose 6-phosphate; Salicin; 2-(alpha-Hydroxyethyl)thiamine diphosphate; Arbutin; Arbutin 6-phosphate; Salicin 6-phosphate; Enzyme N6-(lipoyl)lysine; Enzyme N6-(dihydrolipoyl)lysine; [Dihydrolipoyllysine-residue acetyltransferase] S-acetyldihydrolipoyllysine

This pathway is Glycolysis / Gluconeogenesis - Sinocyclocheilus rhinocerous.
KEGG pathway srx00010
Class: Metabolism > Carbohydrate metabolism

Glycolysis is the process of converting glucose into pyruvate and generating small amounts of ATP (energy) and NADH (reducing power). It is a central pathway that produces important precursor metabolites: six-carbon compounds of glucose-6P and fructose-6P and three-carbon compounds of glycerone-P, glyceraldehyde-3P, glycerate-3P, phosphoenolpyruvate, and pyruvate. Acetyl-CoA, another important precursor metabolite, is produced by oxidative decarboxylation of pyruvate. When the enzyme genes of this pathway are examined in completely sequenced genomes, the reaction steps of three-carbon compounds from glycerone-P to pyruvate form a conserved core module, which is found in almost all organisms and which sometimes contains operon structures in bacterial genomes. Gluconeogenesis is a synthesis pathway of glucose from noncarbohydrate precursors. It is essentially a reversal of glycolysis with minor variations of alternative paths.

Modules complete in this genome:
Glycolysis, core module involving three-carbon compounds (M00002)
Gluconeogenesis, oxaloacetate => fructose-6P (M00003)
Glycolysis (Embden-Meyerhof pathway), glucose => pyruvate (M00001)
Pyruvate oxidation, pyruvate => acetyl-CoA (M00307)

Related pathways:
Citrate cycle (TCA cycle); Pentose phosphate pathway; Starch and sucrose metabolism; Pyruvate metabolism; Propanoate metabolism
